Clusters of the STRING functional association network
Organism: Dickeya dadantii

Phosphotransferase system (PTS), and Glycosyl hydrolases family 1, N-terminal conserved site: npr (Phosphohistidinoprotein-hexose phosphotransferase component of N-regul); ptsN (Sugar-specific enzyme IIA component of PTS); ptsP (PTS system nitrogen assimilation enzyme I component/putative sensory t); mtlD (Mannitol-1-phosphate dehydrogenase, NAD(P)-binding protein); mtlA (Mannitol PTS system EIICBA or EIICB component); scrR (Fructose repressor FruR, LacI family); scrB (Sucrose-6-phosphate hydrolase); scrA (PTS system, sucrose-specific IIB component / PTS system, sucrose-speci); scrY (Maltoporin (maltose/maltodextrin high-affinity receptor, phage lambda ); scrK (Fructokinase); ptsI (Phosphoenolpyruvate-protein phosphotransferase of PTS system); ptsH (Phosphohistidinoprotein-hexose phosphotransferase component of PTS sys); mak (Manno(fructo)kinase); ADN00246.1 (Protein involved in mannan endo-1,4-beta-mannosidase activity, catalyt); ADM99389.1 (PTS system, cellobiose-specific IIB component); celC (PTS system, cellobiose-specific IIA component); celB (PTS system, cellobiose-specific IIC component); celA (PTS system, cellobiose-specific IIB component); ADM99902.1 (Beta-glucoside bgl operon antiterminator, BglG family); bglF (Beta-glucoside PTS system EIICBA component); ADM99900.1 (Beta-glucosidase); ADM99899.1 (Beta-glucosidase); rafB (Lactose permease); fruA (PTS system, fructose-specific IIB component / PTS system, fructose-spe); fruK (Fructose-1-phosphate kinase); fruB (IIA and HPr components of fructose-specific PTS enzyme); manX (PTS system mannose-specific IIAB component); manY (Mannose-specific enzyme IIC component of PTS); arbF (Beta-glucoside PTS system EIICBA component); arbB (Phospho-beta-glucosidase); bglG (Beta-glucoside bgl operon antiterminator, BglG family); yfbT (Sugar phosphatase); manA (Protein involved in mannose-6-phosphate isomerase activity, zinc ion b); manZ (Mannose-specific enzyme IID component of PTS)
Phosphotransferase system (PTS), and Glycosyl hydrolases family 1, N-terminal conserved site: npr (Phosphohistidinoprotein-hexose phosphotransferase component of N-regul); ptsN (Sugar-specific enzyme IIA component of PTS); ptsP (PTS system nitrogen assimilation enzyme I component/putative sensory t); mtlD (Mannitol-1-phosphate dehydrogenase, NAD(P)-binding protein); mtlA (Mannitol PTS system EIICBA or EIICB component); ptsI (Phosphoenolpyruvate-protein phosphotransferase of PTS system); ptsH (Phosphohistidinoprotein-hexose phosphotransferase component of PTS sys); ADM99389.1 (PTS system, cellobiose-specific IIB component); celC (PTS system, cellobiose-specific IIA component); celB (PTS system, cellobiose-specific IIC component); celA (PTS system, cellobiose-specific IIB component); ADM99902.1 (Beta-glucoside bgl operon antiterminator, BglG family); bglF (Beta-glucoside PTS system EIICBA component); ADM99900.1 (Beta-glucosidase); ADM99899.1 (Beta-glucosidase); fruA (PTS system, fructose-specific IIB component / PTS system, fructose-spe); fruK (Fructose-1-phosphate kinase); fruB (IIA and HPr components of fructose-specific PTS enzyme); arbF (Beta-glucoside PTS system EIICBA component); arbB (Phospho-beta-glucosidase); bglG (Beta-glucoside bgl operon antiterminator, BglG family); yfbT (Sugar phosphatase)
Phosphotransferase system (PTS): npr (Phosphohistidinoprotein-hexose phosphotransferase component of N-regul); ptsN (Sugar-specific enzyme IIA component of PTS); ptsP (PTS system nitrogen assimilation enzyme I component/putative sensory t); mtlD (Mannitol-1-phosphate dehydrogenase, NAD(P)-binding protein); mtlA (Mannitol PTS system EIICBA or EIICB component); ptsI (Phosphoenolpyruvate-protein phosphotransferase of PTS system); ptsH (Phosphohistidinoprotein-hexose phosphotransferase component of PTS sys); bglF (Beta-glucoside PTS system EIICBA component); fruA (PTS system, fructose-specific IIB component / PTS system, fructose-spe); fruK (Fructose-1-phosphate kinase); fruB (IIA and HPr components of fructose-specific PTS enzyme); arbF (Beta-glucoside PTS system EIICBA component); yfbT (Sugar phosphatase)
Phosphotransferase system: ptsI (Phosphoenolpyruvate-protein phosphotransferase of PTS system); ptsH (Phosphohistidinoprotein-hexose phosphotransferase component of PTS sys); bglF (Beta-glucoside PTS system EIICBA component); fruA (PTS system, fructose-specific IIB component / PTS system, fructose-spe); fruK (Fructose-1-phosphate kinase); fruB (IIA and HPr components of fructose-specific PTS enzyme); arbF (Beta-glucoside PTS system EIICBA component)
Phosphotransferase system, EIIB component, type 3, and Scopolin beta-glucosidase activity: ADM99389.1 (PTS system, cellobiose-specific IIB component); celC (PTS system, cellobiose-specific IIA component); celB (PTS system, cellobiose-specific IIC component); celA (PTS system, cellobiose-specific IIB component); ADM99900.1 (Beta-glucosidase)
Fructose and mannose metabolism, and MFS_1 like family: scrR (Fructose repressor FruR, LacI family); scrB (Sucrose-6-phosphate hydrolase); scrA (PTS system, sucrose-specific IIB component / PTS system, sucrose-speci); scrY (Maltoporin (maltose/maltodextrin high-affinity receptor, phage lambda ); scrK (Fructokinase); mak (Manno(fructo)kinase); ADN00246.1 (Protein involved in mannan endo-1,4-beta-mannosidase activity, catalyt); rafB (Lactose permease); manX (PTS system mannose-specific IIAB component); manY (Mannose-specific enzyme IIC component of PTS); manA (Protein involved in mannose-6-phosphate isomerase activity, zinc ion b); manZ (Mannose-specific enzyme IID component of PTS)
Fructose and mannose metabolism: scrK (Fructokinase); mak (Manno(fructo)kinase); manX (PTS system mannose-specific IIAB component); manY (Mannose-specific enzyme IIC component of PTS); manA (Protein involved in mannose-6-phosphate isomerase activity, zinc ion b); manZ (Mannose-specific enzyme IID component of PTS)
Mixed, incl. MFS_1 like family, and LamB-type porin N-terminal domain: scrR (Fructose repressor FruR, LacI family); scrB (Sucrose-6-phosphate hydrolase); scrA (PTS system, sucrose-specific IIB component / PTS system, sucrose-speci); scrY (Maltoporin (maltose/maltodextrin high-affinity receptor, phage lambda ); rafB (Lactose permease)
ROK family: ADM96278.1 (Transcriptional regulator FrcR for fructose utilization, ROK family); ADM98517.1 (Transcriptional regulator); nagK (N-acetyl-D-glucosamine kinase); nagE (N-acetylglucosamine PTS system EIICBA or EIICB component); dgsA (DNA-binding transcriptional repressor)
Pentose phosphate pathway, and Glycolysis: eno (Enolase); talB (Transaldolase); ytjC (Phosphoglyceromutase 2, co-factor independent); rpiA (Ribose 5-phosphate isomerase, constitutive); fbaA (Fructose-bisphosphate aldolase, class II); pgk (Protein involved in phosphoglycerate kinase activity, glycolysis and g); epd (D-erythrose 4-phosphate dehydrogenase); tktA (Transketolase 1, thiamin-binding protein); fbp (Protein involved in phosphoric ester hydrolase activity, glycolysis, g); ADM97930.1 (Transketolase, C-terminal section); ADN00652.1 (Glucokinase); glk (Glucokinase); ADM96658.1 (Transketolase, N-terminal section); ADM96659.1 (Transketolase, C-terminal section); talA (Transaldolase); crr (Glucose-specific enzyme IIA component of PTS); pgm (Phosphoglucomutase); pgi (Protein involved in glucose-6-phosphate isomerase activity, glycolysis); ptsG (PTS system glucose-specific IICB component); yeaD (Protein involved in (DEPRECATED) molecular function unknown, isomerase); gapA (Protein involved in glyceraldehyde-3-phosphate dehydrogenase activity,); zwf (Glucose-6-phosphate 1-dehydrogenase); pykA (Pyruvate kinase II); pfkA (6-phosphofructokinase I); tpiA (Triosephosphate isomerase); glpX (Fructose-1,6-bisphosphatase, GlpX type); gpmA (Phosphoglyceromutase 1); rpe (D-ribulose-5-phosphate 3-epimerase); ADM97929.1 (Transketolase, N-terminal section)
Pentose phosphate pathway, and Glyceraldehyde 3-phosphate dehydrogenase, active site: eno (Enolase); talB (Transaldolase); rpiA (Ribose 5-phosphate isomerase, constitutive); fbaA (Fructose-bisphosphate aldolase, class II); pgk (Protein involved in phosphoglycerate kinase activity, glycolysis and g); epd (D-erythrose 4-phosphate dehydrogenase); tktA (Transketolase 1, thiamin-binding protein); fbp (Protein involved in phosphoric ester hydrolase activity, glycolysis, g); ADM97930.1 (Transketolase, C-terminal section); ADM96658.1 (Transketolase, N-terminal section); ADM96659.1 (Transketolase, C-terminal section); talA (Transaldolase); pgi (Protein involved in glucose-6-phosphate isomerase activity, glycolysis); gapA (Protein involved in glyceraldehyde-3-phosphate dehydrogenase activity,); pykA (Pyruvate kinase II); pfkA (6-phosphofructokinase I); tpiA (Triosephosphate isomerase); glpX (Fructose-1,6-bisphosphatase, GlpX type); rpe (D-ribulose-5-phosphate 3-epimerase); ADM97929.1 (Transketolase, N-terminal section)
Pentose phosphate pathway: rpiA (Ribose 5-phosphate isomerase, constitutive); tktA (Transketolase 1, thiamin-binding protein); fbp (Protein involved in phosphoric ester hydrolase activity, glycolysis, g); ADM97930.1 (Transketolase, C-terminal section); ADM96658.1 (Transketolase, N-terminal section); ADM96659.1 (Transketolase, C-terminal section); talA (Transaldolase); pgi (Protein involved in glucose-6-phosphate isomerase activity, glycolysis); pfkA (6-phosphofructokinase I); glpX (Fructose-1,6-bisphosphatase, GlpX type); rpe (D-ribulose-5-phosphate 3-epimerase); ADM97929.1 (Transketolase, N-terminal section)
Transketolase activity, and Transketolase, C-terminal domain: rpiA (Ribose 5-phosphate isomerase, constitutive); tktA (Transketolase 1, thiamin-binding protein); ADM97930.1 (Transketolase, C-terminal section); ADM96658.1 (Transketolase, N-terminal section); ADM96659.1 (Transketolase, C-terminal section); rpe (D-ribulose-5-phosphate 3-epimerase); ADM97929.1 (Transketolase, N-terminal section)
Protein export: ADM98921.1 (Protein involved in (DEPRECATED) molecular function unknown and (DEPRE); secE (Preprotein translocase membrane subunit); yidC (Cytoplasmic insertase into membrane protein, Sec system); secY (Preprotein translocase membrane subunit); yajC (SecYEG protein translocase auxillary subunit); secD (SecYEG protein translocase auxillary subunit); secF (SecYEG protein translocase auxillary subunit); ftsY (Signal recognition particle (SRP) receptor); secB (Protein export chaperone); secA (Preprotein translocase subunit, ATPase); secG (Preprotein translocase membrane subunit); ffh (Signal Recognition Particle (SRP) component with 4.5S RNA (ffs))
Sugar-phosphatase activity, and Transaldolase type 1: fbp (Protein involved in phosphoric ester hydrolase activity, glycolysis, g); talA (Transaldolase); pgi (Protein involved in glucose-6-phosphate isomerase activity, glycolysis); pfkA (6-phosphofructokinase I); glpX (Fructose-1,6-bisphosphatase, GlpX type)
Glycolysis, and Transaldolase type 1: eno (Enolase); talB (Transaldolase); fbaA (Fructose-bisphosphate aldolase, class II); epd (D-erythrose 4-phosphate dehydrogenase); pykA (Pyruvate kinase II)
Protein targeting: secE (Preprotein translocase membrane subunit); secY (Preprotein translocase membrane subunit); ftsY (Signal recognition particle (SRP) receptor); secA (Preprotein translocase subunit, ATPase); secG (Preprotein translocase membrane subunit); ffh (Signal Recognition Particle (SRP) component with 4.5S RNA (ffs))
Mixed, incl. Aldose 1-epimerase, and Hexose transmembrane transport: ADN00652.1 (Glucokinase); crr (Glucose-specific enzyme IIA component of PTS); pgm (Phosphoglucomutase); ptsG (PTS system glucose-specific IICB component); yeaD (Protein involved in (DEPRECATED) molecular function unknown, isomerase)
Mostly uncharacterized, incl. ADP binding, and MFS/sugar transport protein: tpfX (ThiJ/PfpI-family thiamine biogenesis protein); togT (Oligogalacturonide transporter); ADM96605.1 (Protein involved in (DEPRECATED) molecular function unknown and (DEPRE); bglA (6-phospho-beta-glucosidase); ygjV (Protein involved in (DEPRECATED) molecular function unknown and (DEPRE); yeeO (Putative inner membrane protein); spiX (Galactose-6-phosphate isomerase LacB subunit); ydiA (Conserved protein); pps (Phosphoenolpyruvate synthase); sotA (Sugar efflux transporter); yjgK (Protein involved in (DEPRECATED) molecular function unknown and (DEPRE); ADM96607.1 (Protein involved in (DEPRECATED) molecular function unknown and (DEPRE)
Mixed, incl. ADP binding, and MFS/sugar transport protein: togT (Oligogalacturonide transporter); ygjV (Protein involved in (DEPRECATED) molecular function unknown and (DEPRE); spiX (Galactose-6-phosphate isomerase LacB subunit); ydiA (Conserved protein); pps (Phosphoenolpyruvate synthase); sotA (Sugar efflux transporter)
Mixed, incl. 6-phosphogluconolactonase activity, and AAA domain: gntK (Gluconokinase); gntT (Gluconate transporter, high-affinity GNT I system); ADM99340.1 (Acid phosphatase); ADM97647.1 (6-phosphogluconolactonase); ybhE (6-phosphogluconolactonase); gnd (Gluconate-6-phosphate dehydrogenase, decarboxylating)
LacI-type HTH domain, and Histone-like DNA-binding protein: purR (DNA-binding protein transcriptional repressor, hypoxanthine-binding pr); nfi (Endonuclease V (deoxyinosine 3'endoduclease)); hupA (HU, DNA-binding transcriptional regulator, alpha subunit); yjaH (Protein involved in (DEPRECATED) molecular function unknown and (DEPRE); gntR (DNA-binding transcriptional repressor); ADM98975.1 (Transcriptional regulator, LacI family); lacI (LacI belongs to the LacI family of transcriptional regulators); brnQ (Branched chain amino acid transporter (LIV-II)); proY (Predicted cryptic proline transporter); ganR (Transcriptional activator of the gan regulon); fruR (DNA-binding transcriptional dual regulator); galS (Mgl repressor and galactose ultrainduction factor); ascG (AscBF operon repressor); galR (Galactose operon repressor); lfeR (Putative transcriptional regulator); ygfA (Predicted ligase); zapA (Protein that localizes to the cytokinetic ring); lffR (Maltose operon transcriptional repressor MalR, LacI family); rafR (RafR belongs to the LacI family of transcriptional regulators); lfgR (Transcriptional regulator, LacI family); csrA (Post transcriptional regulatory RNA-binding protein); ihfA (Integration host factor (IHF), DNA-binding protein, alpha subunit); ihfB (Integration host factor (IHF), DNA-binding protein, beta subunit)
LacI-type HTH domain: gntR (DNA-binding transcriptional repressor); ADM98975.1 (Transcriptional regulator, LacI family); ganR (Transcriptional activator of the gan regulon); fruR (DNA-binding transcriptional dual regulator); galS (Mgl repressor and galactose ultrainduction factor); ascG (AscBF operon repressor); galR (Galactose operon repressor); lfeR (Putative transcriptional regulator); lffR (Maltose operon transcriptional repressor MalR, LacI family); rafR (RafR belongs to the LacI family of transcriptional regulators); lfgR (Transcriptional regulator, LacI family)
Periplasmic binding protein/LacI sugar binding domain, and Transcriptional regulator LacI/GalR-like, sensor domain: gntR (DNA-binding transcriptional repressor); ADM98975.1 (Transcriptional regulator, LacI family); ganR (Transcriptional activator of the gan regulon); fruR (DNA-binding transcriptional dual regulator); rafR (RafR belongs to the LacI family of transcriptional regulators); lfgR (Transcriptional regulator, LacI family)
Translation regulation, and Cyclo-ligase activity: ygfA (Predicted ligase); zapA (Protein that localizes to the cytokinetic ring); csrA (Post transcriptional regulatory RNA-binding protein); ihfA (Integration host factor (IHF), DNA-binding protein, alpha subunit); ihfB (Integration host factor (IHF), DNA-binding protein, beta subunit)
Mixed, incl. Carbohydrate transport, and ABC transporter, permease: rbsK-2 (Ribokinase); slyD (FKBP-type peptidyl prolyl cis-trans isomerase (rotamase)); araA (L-arabinose isomerase); araB (L-ribulokinase); araF (Periplasmic-binding component of an ABC superfamily L-arabinose transp); araG (ATP-binding component of an ABC superfamily L-arabinose transporter); araH (Membrane component of an ABC superfamily L-arabinose transporter); araC (DNA-binding transcriptional dual regulator); xylR (The inducer for XylR is xylose); xylH (Xylose ABC transporter, permease protein xylH); xylG (D-xylose transport ATP-binding protein xylG); xylF (D-xylose transport protein (XylF)); xylA (Protein involved in xylose isomerase activity, carbohydrate catabolic ); xylB (Xylulokinase); ADM96978.1 (Sugar-binding periplasmic protein); ADM96979.1 (Protein involved in (OBSOLETE) ATP-binding cassette (ABC) transporter ); ADM96980.1 (Sugar ABC transporter, permease protein); ADM96661.1 (Protein involved in (OBSOLETE) ATP-binding cassette (ABC) transporter ); ADM96662.1 (Putative lipoprotein); ADM96663.1 (Protein involved in (OBSOLETE) ATP-binding cassette (ABC) transporter ); ADM96664.1 (Protein involved in (OBSOLETE) ATP-binding cassette (ABC) transporter ); ADM96666.1 (Protein involved in oxidoreductase activity and metabolic process); rihC (Ribonucleoside hydrolase 3); fkpB (FKBP-type peptidyl-prolyl cis-trans isomerase (rotamase)); lspA (Prolipoprotein signal peptidase (signal peptidase II)); ndh (Respiratory NADH dehydrogenase 2/cupric reductase); rbsD (Predicted cytoplasmic sugar-binding protein); rbsA (Fused D-ribose transporter subunits of ABC superfamily: ATP-binding co); rbsC (D-ribose transporter subunit); rbsB (Periplasmic-binding component of an ABC superfamily D-ribose transport); rbsK (Ribokinase); rbsR (Ribose operon repressor); mglB (Protein involved in (OBSOLETE) ATP-binding cassette (ABC) transporter ); mglA (ATPase of galactose transport system); mglC (Galactoside transport system permease protein); araD (L-ribulose-5-phosphate 4-epimerase); ytfQ (Protein involved in (OBSOLETE) ATP-binding cassette (ABC) transporter ); ytfR (Protein involved in (OBSOLETE) ATP-binding cassette (ABC) transporter ); ytfT (Protein involved in (OBSOLETE) ATP-binding cassette (ABC) transporter ); yjfF (Protein involved in (OBSOLETE) ATP-binding cassette (ABC) transporter ); ADM98180.1 (Protein involved in (OBSOLETE) ATP-binding cassette (ABC) transporter ); ADM98179.1 (Ribose transport system, permease protein); mrp (Antiporter inner membrane protein); virK (VirK protein); ADM97596.1 (Putative sugar ABC transporter); ADM97595.1 (Protein involved in (DEPRECATED) molecular function unknown and (DEPRE); ADM97599.1 (Protein involved in (DEPRECATED) molecular function unknown and (DEPRE)
Mixed, incl. ABC transporter, permease, and Periplasmic binding protein domain: rbsK-2 (Ribokinase); slyD (FKBP-type peptidyl prolyl cis-trans isomerase (rotamase)); araA (L-arabinose isomerase); araB (L-ribulokinase); araF (Periplasmic-binding component of an ABC superfamily L-arabinose transp); araG (ATP-binding component of an ABC superfamily L-arabinose transporter); araH (Membrane component of an ABC superfamily L-arabinose transporter); araC (DNA-binding transcriptional dual regulator); xylR (The inducer for XylR is xylose); xylH (Xylose ABC transporter, permease protein xylH); xylG (D-xylose transport ATP-binding protein xylG); xylF (D-xylose transport protein (XylF)); xylA (Protein involved in xylose isomerase activity, carbohydrate catabolic ); xylB (Xylulokinase); ADM96978.1 (Sugar-binding periplasmic protein); ADM96979.1 (Protein involved in (OBSOLETE) ATP-binding cassette (ABC) transporter ); ADM96980.1 (Sugar ABC transporter, permease protein); ADM96661.1 (Protein involved in (OBSOLETE) ATP-binding cassette (ABC) transporter ); ADM96662.1 (Putative lipoprotein); ADM96663.1 (Protein involved in (OBSOLETE) ATP-binding cassette (ABC) transporter ); ADM96664.1 (Protein involved in (OBSOLETE) ATP-binding cassette (ABC) transporter ); ADM96666.1 (Protein involved in oxidoreductase activity and metabolic process); rihC (Ribonucleoside hydrolase 3); fkpB (FKBP-type peptidyl-prolyl cis-trans isomerase (rotamase)); lspA (Prolipoprotein signal peptidase (signal peptidase II)); ndh (Respiratory NADH dehydrogenase 2/cupric reductase); rbsD (Predicted cytoplasmic sugar-binding protein); rbsA (Fused D-ribose transporter subunits of ABC superfamily: ATP-binding co); rbsC (D-ribose transporter subunit); rbsB (Periplasmic-binding component of an ABC superfamily D-ribose transport); rbsK (Ribokinase); rbsR (Ribose operon repressor); mglB (Protein involved in (OBSOLETE) ATP-binding cassette (ABC) transporter ); mglA (ATPase of galactose transport system); mglC (Galactoside transport system permease protein); araD (L-ribulose-5-phosphate 4-epimerase); ytfQ (Protein involved in (OBSOLETE) ATP-binding cassette (ABC) transporter ); ytfR (Protein involved in (OBSOLETE) ATP-binding cassette (ABC) transporter ); ytfT (Protein involved in (OBSOLETE) ATP-binding cassette (ABC) transporter ); yjfF (Protein involved in (OBSOLETE) ATP-binding cassette (ABC) transporter ); ADM98180.1 (Protein involved in (OBSOLETE) ATP-binding cassette (ABC) transporter ); ADM98179.1 (Ribose transport system, permease protein)
Mixed, incl. ABC transporter, permease, and Periplasmic binding protein domain: araA (L-arabinose isomerase); araB (L-ribulokinase); araF (Periplasmic-binding component of an ABC superfamily L-arabinose transp); araG (ATP-binding component of an ABC superfamily L-arabinose transporter); araH (Membrane component of an ABC superfamily L-arabinose transporter); araC (DNA-binding transcriptional dual regulator); xylR (The inducer for XylR is xylose); xylH (Xylose ABC transporter, permease protein xylH); xylG (D-xylose transport ATP-binding protein xylG); xylF (D-xylose transport protein (XylF)); xylA (Protein involved in xylose isomerase activity, carbohydrate catabolic ); xylB (Xylulokinase); ADM96978.1 (Sugar-binding periplasmic protein); ADM96979.1 (Protein involved in (OBSOLETE) ATP-binding cassette (ABC) transporter ); ADM96980.1 (Sugar ABC transporter, permease protein); ADM96661.1 (Protein involved in (OBSOLETE) ATP-binding cassette (ABC) transporter ); ADM96662.1 (Putative lipoprotein); ADM96663.1 (Protein involved in (OBSOLETE) ATP-binding cassette (ABC) transporter ); ADM96664.1 (Protein involved in (OBSOLETE) ATP-binding cassette (ABC) transporter ); ADM96666.1 (Protein involved in oxidoreductase activity and metabolic process); rbsD (Predicted cytoplasmic sugar-binding protein); rbsA (Fused D-ribose transporter subunits of ABC superfamily: ATP-binding co); rbsC (D-ribose transporter subunit); rbsB (Periplasmic-binding component of an ABC superfamily D-ribose transport); rbsK (Ribokinase); rbsR (Ribose operon repressor); mglB (Protein involved in (OBSOLETE) ATP-binding cassette (ABC) transporter ); mglA (ATPase of galactose transport system); mglC (Galactoside transport system permease protein); araD (L-ribulose-5-phosphate 4-epimerase); ytfQ (Protein involved in (OBSOLETE) ATP-binding cassette (ABC) transporter ); ytfR (Protein involved in (OBSOLETE) ATP-binding cassette (ABC) transporter ); ytfT (Protein involved in (OBSOLETE) ATP-binding cassette (ABC) transporter ); yjfF (Protein involved in (OBSOLETE) ATP-binding cassette (ABC) transporter ); ADM98180.1 (Protein involved in (OBSOLETE) ATP-binding cassette (ABC) transporter ); ADM98179.1 (Ribose transport system, permease protein)
Mixed, incl. ABC transporter, permease, and Periplasmic binding protein: xylR (The inducer for XylR is xylose); xylH (Xylose ABC transporter, permease protein xylH); xylG (D-xylose transport ATP-binding protein xylG); xylF (D-xylose transport protein (XylF)); xylA (Protein involved in xylose isomerase activity, carbohydrate catabolic ); xylB (Xylulokinase); ADM96978.1 (Sugar-binding periplasmic protein); ADM96979.1 (Protein involved in (OBSOLETE) ATP-binding cassette (ABC) transporter ); ADM96980.1 (Sugar ABC transporter, permease protein); ADM96661.1 (Protein involved in (OBSOLETE) ATP-binding cassette (ABC) transporter ); ADM96662.1 (Putative lipoprotein); ADM96663.1 (Protein involved in (OBSOLETE) ATP-binding cassette (ABC) transporter ); ADM96664.1 (Protein involved in (OBSOLETE) ATP-binding cassette (ABC) transporter ); ADM96666.1 (Protein involved in oxidoreductase activity and metabolic process); rbsD (Predicted cytoplasmic sugar-binding protein); rbsA (Fused D-ribose transporter subunits of ABC superfamily: ATP-binding co); rbsC (D-ribose transporter subunit); rbsB (Periplasmic-binding component of an ABC superfamily D-ribose transport); rbsK (Ribokinase); rbsR (Ribose operon repressor); mglB (Protein involved in (OBSOLETE) ATP-binding cassette (ABC) transporter ); mglA (ATPase of galactose transport system); mglC (Galactoside transport system permease protein); ytfQ (Protein involved in (OBSOLETE) ATP-binding cassette (ABC) transporter ); ytfR (Protein involved in (OBSOLETE) ATP-binding cassette (ABC) transporter ); ytfT (Protein involved in (OBSOLETE) ATP-binding cassette (ABC) transporter ); yjfF (Protein involved in (OBSOLETE) ATP-binding cassette (ABC) transporter ); ADM98180.1 (Protein involved in (OBSOLETE) ATP-binding cassette (ABC) transporter ); ADM98179.1 (Ribose transport system, permease protein)
